Cell division > DNA replication > elongation > DNA polymerase epsilon complex > non-catalytic component Dpb4
Zea mays, MapMan bin assignment (MapMan store resource 537)

Identifier: 13.1.3.3.3
Parent bin: Cell division > DNA replication > elongation > DNA polymerase epsilon complex

Genes assigned to this bin (1):
- LOC100282897 (uncharacterized LOC100282897)
